One subsystem of EMBL GEMs Pseudooceanicola flagellatus CGMCC 1 12644, a genome-scale metabolic model of Pseudooceanicola flagellatus CGMCC 1 12644: 7 reactions and 10 genes.
The model file names no subsystems; reactions are grouped by the subsystem or pathway that their identifiers have in BiGG, VMH, KEGG or MetaCyc, so a group may be only a fragment of its pathway.

reaction | equation | compartment | EC | gene rule | PMID
Glycerol-3-phosphate dehydrogenase (FAD) | FAD + Glycerol 3-phosphate -> Dihydroxyacetone phosphate + FADH2 | cytosol | 1.1.99.5 | WP_084353093.1 or WP_084353104.1 | -
Gamma-hydroxybutyrate dehydrogenase (NADPH) | H+ + NADPH + Succinic semialdehyde <-> Gamma-hydroxybutyrate + NADP+ | cytosol | 1.1.1.-, 1.1.1. | WP_084353190.1 | -
3-oxoacid CoA-transferase (Succinyl-CoA: 4-hydroxybutanoate) | Gamma-hydroxybutyrate + Succinyl-CoA <-> Succinate + 4-Hydroxybutanoyl-CoA | cytosol | - | - | -
Inositol 2-dehydrogenase | Myo-Inositol + NAD+ -> H+ + NADH + 2-Inosose | cytosol | 1.1.1.18 | WP_084354419.1 or WP_084354772.1 or WP_084355068.1 | -
3-oxoacid CoA-transferase (Succinyl-CoA: acetoacetate) | Acetoacetate + Succinyl-CoA -> Acetoacetyl-CoA + Succinate | cytosol | 2.8.3.5 | WP_084353360.1 or (WP_084353359.1 and WP_084353360.1) | -
Pyruvate,phosphate dikinase. | ATP + Phosphate + Pyruvate -> AMP + H+ + Phosphoenolpyruvate + Diphosphate | cytosol | 2.7.9.1 | WP_084352313.1 | -
Vinylacetyl-CoA Delta-isomerase | Vinylacetyl-CoA <-> Crotonoyl-CoA | cytosol | 5.3.3.3 | WP_084354576.1 | -

Genes: WP_084353093.1, WP_084353104.1, WP_084353190.1, WP_084354419.1, WP_084354772.1, WP_084355068.1, WP_084353360.1, WP_084353359.1, WP_084352313.1, WP_084354576.1

Subsystem: Central Metabolism